# Taurine and hypotaurine metabolism - Sphingomonas abietis
KEGG pathway sabi00430
Organism: Sphingomonas abietis (Prokaryotes > Bacteria > Alphaproteobacteria > Sphingomonas)
Derived from the reference map by orthology, which does not show that the pathway is active here.
Class: Metabolism > Metabolism of other amino acids

Phosphate acetyltransferase-acetate kinase pathway, acetyl-CoA => acetate (module M00579, complete in this genome)
1. Acetyl-CoA <=> Acetyl phosphate. Acetyl-CoA + Orthophosphate <=> CoA + Acetyl phosphate (R00230, EC 2.3.1.8). Catalysed by phosphate acetyltransferase: PBT88_10595.
2. Acetyl phosphate <=> Acetate. ATP + Acetate <=> ADP + Acetyl phosphate (R00315, EC 2.7.2.1). Catalysed by acetate kinase: PBT88_14070.

Further reactions
* L-Glutamate => 2-Oxoglutarate. L-Glutamate + NAD+ + H2O <=> 2-Oxoglutarate + Ammonia + NADH + H+ (R00243, EC 1.4.1.2). Catalysed by glutamate dehydrogenase: PBT88_06650.
* Taurine => 5-L-Glutamyl-taurine. (5-L-Glutamyl)-peptide + Taurine <=> Peptide + 5-L-Glutamyl-taurine (R01687, EC 2.3.2.2). Catalysed by gamma-glutamyltranspeptidase / glutathione hydrolase: ggt (PBT88_03535).
* L-Alanine <=> Pyruvate. L-Alanine + NAD+ + H2O <=> Pyruvate + Ammonia + NADH + H+ (R00396, EC 1.4.1.1). Catalysed by alanine dehydrogenase: ald (PBT88_13300).

Modules complete in this genome
* Phosphate acetyltransferase-acetate kinase pathway, acetyl-CoA => acetate (M00579)
